Organism: Sutterella parvirubra YIT 11816. Proteins placed by automatic annotation (unreviewed entries).

Sub-pathway: L-serine from 3-phospho-D-glycerate
Step 2 of 3: phosphoserine transaminase (EC 2.6.1.52). Genes: serC (HMPREF9440_00393, H3KCE1)
  O-phospho-L-serine + 2-oxoglutarate = 3-phosphooxypyruvate + L-glutamate [RHEA:14329]
  4-(phosphooxy)-L-threonine + 2-oxoglutarate = (R)-3-hydroxy-2-oxo-4-phosphooxybutanoate + L-glutamate [RHEA:16573]
Step 3 of 3: phosphoserine phosphatase (EC 3.1.3.3). Genes: HMPREF9440_01577 (H3KFQ8)
  O-phospho-L-serine + H2O = L-serine + phosphate [RHEA:21208]
  O-phospho-D-serine + H2O = D-serine + phosphate [RHEA:24873]

Pathway: L-serine biosynthesis (amino-acid biosynthesis) in Sutterella parvirubra YIT 11816.
